Organism: Malus domestica
Source: MdomesticaCyc enzyme list, placed on PMN pathways by enzyme name (computationally predicted pathway/genome database)

Steps:
1. violaxanthin => trans-neoxanthin (EC 5.3.99.9)
   enzyme: neoxanthin synthase, encoded by MD06G1045600, MD06G1045700, MD09G1253000, MD00G1132400
2. trans-neoxanthin => 9'-cis-neoxanthin (EC 5.2.1)
   no enzyme is linked to this step in the database

Genes (4): MD06G1045600, MD06G1045700, MD09G1253000, MD00G1132400

The pathway described above is: neoxanthin biosynthesis

Identifier: PWY-6809
Pathway class: C40 Carotenoid Biosynthesis
Linked pathways: violaxanthin -> violaxanthin, antheraxanthin and zeaxanthin interconversion
Expected taxonomic range: Viridiplantae
References: PMID 11029576, 11094161

Summary (from the reference record of this pathway):
Neoxanthin is an allenic xanthophyll recognized as the last product of carotenoid synthesis in green plants [PMID 11029576]. Neoxanthin is believed to play two key roles: i) it is a part of the light-harvesting complex (LHC) ii) it is a precursor to the plant growth hormone abscisic acid (ABA) [PMID 11094161]. Loss of neoxanthin in parasitic plants like Cuscuta, and its impact on LHC, is under investigations [PMID 14610095]. Neoxanthin synthase catalyzes the conversion of the di-epoxidated precursor violaxanthin into trans-neoxanthin. The enzyme has been isolated from Solanum tuberosum (potato) and Solanum lycopersicum (tomato)" [PMID 11029576].
